A KEGG organism pathway
Organism: Corynebacterium silvaticum (Prokaryotes > Bacteria > Actinomycetota > Corynebacterium)
The steps and any description are KEGG's general ones. This genome's genes are matched to them by orthology.

Genes:
* CBE74_01985: tRNA-Met [K14230]
* CBE74_03275: tRNA-Met [K14230]
* CBE74_08660: tRNA-Met [K14230]
* CBE74_10855: molecular chaperone DnaK [K04043]
* CBE74_02580: chaperonin GroL [K04077; EC 5.6.1.7]
* CBE74_10355: chaperonin GroL [K04077; EC 5.6.1.7]

Name of this pathway: Integrated stress response (ISR) signaling pathway - Corynebacterium silvaticum
KEGG pathway csil04156
Class: Cellular Processes > Cell growth and death
